One subsystem of Gut microbiome atlas model msp_0009, a genome-scale metabolic model of [Clostridium] bolteae (metagenomic species pangenome msp_0009): 5 reactions.
The model file names no subsystems; reactions are grouped by the subsystem or pathway that their identifiers have in BiGG, VMH, KEGG or MetaCyc, so a group may be only a fragment of its pathway.

1. gamma-Amino-gamma-cyanobutanoate aminohydrolase, EC 3.5.5.1
   NH3 + L-Glutamate → 2 H2O + H+ + 4-Amino-4-cyanobutanoic acid  (cytosol)

2. amygdalin beta-glucosidase, EC 3.2.1.117
   H2O + (R)-Amygdalin → D-Glucose + (R)-Prunasin  (cytosol)

3. (R)-Prunasin beta-D-glucohydrolase, EC 3.2.1.118
   H2O + (R)-Prunasin → D-Glucose + Mandelonitrile  (cytosol)

4. alpha-Aminopropiononitrile aminohydrolase, EC 3.5.5.1
   NH3 + Alanine → 2 H2O + H+ + alpha-Aminopropiononitrile  (cytosol)

5. nitrilase, EC 3.5.5.1
   NH3 + L-Alanine → 2 H2O + H+ + alpha-Aminopropiononitrile  (cytosol)

Subsystem: Cyanoamino acid metabolism